# Protein export - Sideroxyarcus emersonii
KEGG pathway seme03060
Organism: Sideroxyarcus emersonii (Prokaryotes > Bacteria > Betaproteobacteria > Sideroxyarcus)
Genes are placed on KEGG's reference pathway by orthology. The organism may not use every step.
Class: Genetic Information Processing > Folding, sorting and degradation

[Genes]
  MIZ01_0725: protein translocase subunit SecY [K03076]
  MIZ01_0692: protein translocase subunit SecE [K03073]
  MIZ01_0999: protein-export membrane protein SecG [K03075]
  MIZ01_0901: protein translocase subunit SecD [K03072]
  MIZ01_0902: protein translocase subunit SecF [K03074]
  MIZ01_0900: Sec translocon accessory complex subunit YajC [K03210]
  MIZ01_2729: membrane protein insertase YidC [K03217]
  MIZ01_2476: protein translocase subunit SecA [K03070; EC 7.4.2.8]
  MIZ01_2383: protein-export protein SecB [K03071]
  MIZ01_2512: signal recognition particle protein [K03106; EC 3.6.5.4]
  MIZ01_2098: signal recognition particle receptor FtsY [K03110]
  MIZ01_0530: Sec-independent protein translocase protein TatA [K03116]
  MIZ01_2443: Sec-independent protein translocase protein TatA [K03116]
  MIZ01_0531: Sec-independent protein translocase protein TatB [K03117]
  MIZ01_0532: Sec-independent protein translocase protein TatC [K03118]
  MIZ01_1698: signal peptidase I [K03100; EC 3.4.21.89]
  MIZ01_1844: lipoprotein signal peptidase [K03101; EC 3.4.23.36]
